Organism: Gracilibacillus thailandensis. Proteins placed by automatic annotation (unreviewed entries).

Sub-pathway: menaquinol from 1,4-dihydroxy-2-naphthoate
Step 1 of 2: 1,4-dihydroxy-2-naphthoate polyprenyltransferase (EC 2.5.1.74). Genes: menA (GH885_04700, A0A6N7R0E6)
  an all-trans-polyprenyl diphosphate + 1,4-dihydroxy-2-naphthoate + H(+) = a 2-demethylmenaquinol + CO2 + diphosphate [RHEA:26478]
Step 2 of 2: demethylmenaquinone methyltransferase (EC 2.1.1.163). Genes: menG (GH885_16290, A0A6N7R3W5)
  a 2-demethylmenaquinol + S-adenosyl-L-methionine = a menaquinol + S-adenosyl-L-homocysteine + H(+) [RHEA:42640]

Not placed at a step:
Member: o-succinylbenzoate synthase (EC 4.2.1.113). Genes: menC (GH885_06885, A0A6N7QVN3)
  (1R,6R)-6-hydroxy-2-succinyl-cyclohexa-2,4-diene-1-carboxylate = 2-succinylbenzoate + H2O [RHEA:10196]
Member: o-succinylbenzoate--CoA ligase (EC 6.2.1.26). Genes: menE (GH885_04675, A0A6N7QVT5)
  2-succinylbenzoate + ATP + CoA = 2-succinylbenzoyl-CoA + AMP + diphosphate [RHEA:17009]
Member: isochorismate synthase (EC 5.4.4.2). Genes: menF (GH885_04695, A0A6N7QUF8)
  chorismate = isochorismate [RHEA:18985]
Member: 2-succinyl-5-enolpyruvyl-6-hydroxy-3-cyclohexene-1-carboxylic-acid synthase (EC 2.2.1.9). Genes: menD (GH885_04690, A0A6N7QU47)
  isochorismate + 2-oxoglutarate + H(+) = 5-enolpyruvoyl-6-hydroxy-2-succinyl-cyclohex-3-ene-1-carboxylate + CO2 [RHEA:25593]
Member: 2-succinyl-6-hydroxy-2,4-cyclohexadiene-1-carboxylate synthase (EC 4.2.99.20). Genes: menH (GH885_04685, A0A6N7R2T1)
  5-enolpyruvoyl-6-hydroxy-2-succinyl-cyclohex-3-ene-1-carboxylate = (1R,6R)-6-hydroxy-2-succinyl-cyclohexa-2,4-diene-1-carboxylate + pyruvate [RHEA:25597]
Member: 1,4-dihydroxy-2-naphthoyl-CoA synthase (EC 4.1.3.36). Genes: menB (GH885_04680, A0A6N7QXN3)
  2-succinylbenzoyl-CoA + H(+) = 1,4-dihydroxy-2-naphthoyl-CoA + H2O [RHEA:26562]

Pathway: menaquinone biosynthesis (quinol/quinone metabolism) in Gracilibacillus thailandensis.
